Terpenoid backbone biosynthesis - Thermoflexus hugenholtzii
KEGG pathway thug00900
Organism: Thermoflexus hugenholtzii (Prokaryotes > Bacteria > Chloroflexota > Thermoflexus)
Projected from a reference pathway through KEGG orthologs, so not all of it need apply to this organism.
Only part of this genome's gene assignments is listed here.
Class: Metabolism > Metabolism of terpenoids and polyketides

Terpenoids, also known as isoprenoids, are a large class of natural products consisting of isoprene (C5) units. There are two biosynthetic pathways, the mevalonate pathway and the non-mevalonate pathway or the MEP/DOXP pathway, for the terpenoid building blocks: isopentenyl diphosphate (IPP) and dimethylallyl diphosphate (DMAPP). The action of prenyltransferases then generates higher-order building blocks: geranyl diphosphate (GPP), farsenyl diphosphate (FPP), and geranylgeranyl diphosphate (GGPP), which are the precursors of monoterpenoids (C10), sesquiterpenoids (C15), and diterpenoids (C20), respectively. Condensation of these building blocks gives rise to the precursors of sterols (C30) and carotenoids (C40). The MEP/DOXP pathway is absent in higher animals and fungi, but in green plants the MEP/DOXP and mevalonate pathways co-exist in separate cellular compartments. The MEP/DOXP pathway, operating in the plastids, is responsible for the formation of essential oil monoterpenes and linalyl acetate, some sesquiterpenes, diterpenes, and carotenoids and phytol. The mevalonate pathway, operating in the cytosol, gives rise to triterpenes, sterols, and most sesquiterpenes.

## C5 isoprenoid biosynthesis, mevalonate pathway (module M00095, partly present)
(1) Acetyl-CoA <=> Acetoacetyl-CoA. 2 Acetyl-CoA <=> CoA + Acetoacetyl-CoA (R00238, EC 2.3.1.9). Catalysed by acetyl-CoA C-acetyltransferase: KNN16_11460, KNN16_13075.
(2) Acetoacetyl-CoA + Acetyl-CoA => (S)-3-Hydroxy-3-methylglutaryl-CoA. (S)-3-Hydroxy-3-methylglutaryl-CoA + CoA <=> Acetyl-CoA + H2O + Acetoacetyl-CoA (R01978, EC 2.3.3.10). Catalysed by hydroxymethylglutaryl-CoA synthase: KNN16_13080.
(3) (S)-3-Hydroxy-3-methylglutaryl-CoA => (R)-Mevalonate. Reaction R02082.
(4) (R)-Mevalonate => (R)-5-Phosphomevalonate. ATP + (R)-Mevalonate <=> ADP + (R)-5-Phosphomevalonate (R02245, EC 2.7.1.36). Catalysed by mevalonate kinase: mvk (KNN16_01765).
(5) (R)-5-Phosphomevalonate => (R)-5-Diphosphomevalonate. Reaction R03245.
(6) (R)-5-Diphosphomevalonate => Isopentenyl diphosphate. ATP + (R)-5-Diphosphomevalonate <=> ADP + Orthophosphate + Isopentenyl diphosphate + CO2 (R01121, EC 4.1.1.33). Catalysed by diphosphomevalonate decarboxylase: mvaD (KNN16_10730).
(7) Isopentenyl diphosphate <=> Dimethylallyl diphosphate (R01123, EC 5.3.3.2). Catalysed by isopentenyl-diphosphate Delta-isomerase: fni (KNN16_03680).

## Further reactions
  trans,trans-Farnesyl diphosphate => di-trans,poly-cis-Undecaprenyl diphosphate. trans,trans-Farnesyl diphosphate + 8 Isopentenyl diphosphate <=> di-trans,poly-cis-Undecaprenyl diphosphate + 8 Diphosphate (R06447, EC 2.5.1.31). Catalysed by undecaprenyl diphosphate synthase: KNN16_14840.
